Glycolysis / Gluconeogenesis in Paracoccus saliphilus DSM 18447
Subsystem of EMBL GEMs Paracoccus saliphilus DSM 18447, a genome-scale metabolic model of Paracoccus saliphilus DSM 18447. It holds 20 reactions and 29 genes.
The model file names no subsystems; reactions are grouped by the subsystem or pathway that their identifiers have in BiGG, VMH, KEGG or MetaCyc, so a group may be only a fragment of its pathway.

1. Enolase, EC 4.2.1.11
   D-Glycerate 2-phosphate ⇌ H2O + Phosphoenolpyruvate  (cytosol)
   Genes: WP_076528133.1

2. Pyruvate kinase, EC 2.7.1.40
   ADP + H+ + Phosphoenolpyruvate → ATP + Pyruvate  (cytosol)
   Genes: WP_076522521.1 or WP_076523683.1

3. Pyruvate dehydrogenase, EC 2.3.1.12
   CoA + NAD+ + Pyruvate → Acetyl-CoA + CO2 + NADH  (cytosol)
   Genes: WP_076523889.1 and WP_076523892.1 and WP_076523894.1

4. Glycine-cleavage complex, EC 1.8.1.4
   NAD+ + Dihydrolipolprotein → H+ + NADH + Lipoylprotein  (cytosol)
   Genes: WP_076527606.1

5. Hexokinase (D-glucose:ATP), EC 2.7.1.2
   ATP + D-Glucose → ADP + D-Glucose 6-phosphate + H+  (cytosol)
   Genes: WP_076522254.1

6. Glucose-6-phosphate isomerase, EC 5.3.1.9
   D-Glucose 6-phosphate ⇌ D-Fructose 6-phosphate  (cytosol)
   Genes: WP_076524120.1

7. Phosphofructokinase, EC 2.7.1.11
   ATP + D-Fructose 6-phosphate → ADP + D-Fructose 1,6-bisphosphate + H+  (cytosol)
   Genes: WP_076527279.1

8. Fructose-bisphosphate aldolase, EC 4.1.2.13
   D-Fructose 1,6-bisphosphate ⇌ Dihydroxyacetone phosphate + Glyceraldehyde 3-phosphate  (cytosol)
   Genes: WP_076523498.1 or WP_076524941.1

9. Triose-phosphate isomerase, EC 5.3.1.1
   Dihydroxyacetone phosphate ⇌ Glyceraldehyde 3-phosphate  (cytosol)
   Genes: WP_076523500.1 or WP_076524945.1 or WP_076525686.1

10. Glyceraldehyde-3-phosphate dehydrogenase, EC 1.2.1.59
   Glyceraldehyde 3-phosphate + NAD+ + Phosphate ⇌ 3-Phospho-D-glyceroyl phosphate + H+ + NADH  (cytosol)
   Genes: WP_076525591.1

11. Phosphoglycerate kinase, EC 2.7.2.3
   3-Phospho-D-glycerate + ATP ⇌ 3-Phospho-D-glyceroyl phosphate + ADP  (cytosol)
   Genes: WP_076523500.1

12. Fructose-bisphosphatase, EC 3.1.3.11
   D-Fructose 1,6-bisphosphate + H2O → D-Fructose 6-phosphate + Phosphate  (cytosol)
   Genes: WP_076523161.1 or WP_076525028.1

13. PEPCK re, EC 4.1.1.32
   GTP + Oxaloacetate → CO2 + GDP + Phosphoenolpyruvate  (cytosol)
   Genes: WP_076527352.1

14. Phosphoglycerate mutase, EC 5.4.2.12
   D-Glycerate 2-phosphate ⇌ 3-Phospho-D-glycerate  (cytosol)
   Genes: WP_076522493.1 or WP_076527196.1 or WP_076528083.1

15. 1,4-alpha-glucan branching enzyme (glycogen -> bglycogen), EC 2.4.1.18
   Glycogen → Branching glycogen  (cytosol)
   Genes: WP_076524806.1

16. Glycogen phosphorylase, EC 2.4.1.1
   Branching glycogen + Phosphate → D-Glucose 1-phosphate  (cytosol)
   Genes: WP_084203019.1

17. Glucose-1-phosphate adenylyltransferase, EC 2.7.7.27
   ATP + D-Glucose 1-phosphate + H+ → ADPglucose + Diphosphate  (cytosol)
   Genes: WP_076524804.1 or WP_076528020.1

18. Glycogen synthase (ADPGlc), EC 2.4.1.21
   ADPglucose → ADP + Glycogen + H+  (cytosol)
   Genes: WP_076524802.1 or WP_076526932.1

19. Glycogen phosphorylase
   Glycogen + Phosphate → D-Glucose 1-phosphate  (cytosol)
   Genes: WP_076524806.1 or WP_084203019.1

20. Glycogen debranching enzyme (bglycogen -> glycogen), EC 2.4.1.18
   Branching glycogen → Glycogen  (cytosol)
   Genes: WP_076524800.1

Genes: WP_076528133.1, WP_076523498.1, WP_076524941.1, WP_076523161.1, WP_076525028.1, WP_076525591.1, WP_076527606.1, WP_076524806.1, WP_084203019.1, WP_076524802.1, WP_076526932.1, WP_076524800.1, WP_076524804.1, WP_076528020.1, WP_076522254.1, WP_076523889.1, WP_076523892.1, WP_076523894.1, WP_076527352.1, WP_076527279.1, WP_076524120.1, WP_076523500.1, WP_076522493.1, WP_076527196.1, WP_076528083.1, WP_076522521.1, WP_076523683.1, WP_076524945.1, WP_076525686.1